MapMan bin: Protein homeostasis > autophagy > phagophore expansion
Species: Spirodela polyrhiza
Database: MapMan bin assignment (MapMan store resource 545)
Identifier: 19.3.3
Parent bin: Protein homeostasis > autophagy
Child terms with annotated genes: Protein homeostasis > autophagy > phagophore expansion > ATG8-binding cargo receptor activities (6); Protein homeostasis > autophagy > phagophore expansion > ATG8/12-activating E1 protein (ATG7) (1); Protein homeostasis > autophagy > phagophore expansion > ATG12-ATG5-ATG16 conjugation system (4); Protein homeostasis > autophagy > phagophore expansion > ATG8-phosphatidylethanolamine conjugation system (6); Protein homeostasis > autophagy > phagophore expansion > membrane shuttling (10)

Protein homeostasis > autophagy > phagophore expansion > ATG8-binding cargo receptor activities (6):
- spipo0g0094900
- spipo13g0036600
- spipo16g0041200
- spipo1g0020400
- spipo1g0050700
- spipo8g0047400

Protein homeostasis > autophagy > phagophore expansion > ATG8/12-activating E1 protein (ATG7) (1):
- spipo26g0018100

Protein homeostasis > autophagy > phagophore expansion > ATG12-ATG5-ATG16 conjugation system (4):
spipo1g0052300 spipo20g0011200 spipo20g0035300 spipo4g0037000

Protein homeostasis > autophagy > phagophore expansion > ATG8-phosphatidylethanolamine conjugation system (6):
spipo8g0009400 spipo16g0012000 spipo1g0080000 spipo6g0030700 spipo11g0052500 spipo16g0014000

Protein homeostasis > autophagy > phagophore expansion > membrane shuttling (10):
spipo22g0012500, spipo29g0016200, spipo8g0010200, spipo29g0016100, spipo22g0007200, spipo3g0077900, spipo3g0045800, spipo1g0122600, spipo9g0049700, spipo1g0109900
